Organism: Macaca mulatta

Receptors in cell-cell communication lists:
- FGFR1: listed by ConnectomeDB2025; inferred from the human pair; PMID 16597617, 8290257
- FGFR2: listed by ConnectomeDB2025; inferred from the human pair; PMID 16597617, 8663044
- FGFR3: listed by ConnectomeDB2025; inferred from the human pair; PMID 10574949, 16597617, 8663044
- FGFRL1: listed by ConnectomeDB2025; inferred from the human pair; PMID 19920134
- ZNF346: listed by ConnectomeDB2025; inferred from the human pair; PMID 10736564, 16597617, 8663044

Ligand: FGF8